Nfe2l2
Organism: Rattus norvegicus (translated from human by orthology)
Modification: phosphorylation
Evidence: text mining, prediction, high-throughput screens or automatic expansion of pathway diagrams; not curated as such by hand; the effect may be indirect
Protein name: Nuclear factor erythroid 2-related factor 2

Proteins and sites reported downstream:
Nfe2l2: Ser40 [Sparser; PMID 27151674]
Sqstm1: Ser348 [REACH; PMID 33875681]